D-erythroascorbate biosynthesis in Hanseniaspora valbyensis NRRL Y-1626

Class: Cofactor biosynthesis. Proteins placed by automatic annotation (unreviewed entries).

Sub-pathway: dehydro-D-arabinono-1,4-lactone from D-arabinose
Step 2 of 2: D-arabinono-1,4-lactone oxidase (EC 1.1.3.37). Genes: HANVADRAFT_54022 (A0A1B7T958)
  D-arabinono-1,4-lactone + O2 = dehydro-D-arabinono-1,4-lactone + H2O2 + H(+) [RHEA:23756]
